Organism: Heterobasidion irregulare TC 32-1. Proteins placed by automatic annotation (unreviewed entries).

Other members. Genes: HETIRDRAFT_147914 (W4JWT7), HETIRDRAFT_413413 (W4KMM0)

Pathway: selenocysteinyl-tRNA(Sec) biosynthesis (aminoacyl-trna biosynthesis) in Heterobasidion irregulare TC 32-1.
